Chorismate biosynthesis in Mycolicibacterium tusciae

Class: Metabolic intermediate biosynthesis. Proteins placed by automatic annotation (unreviewed entries).

Sub-pathway: chorismate from D-erythrose 4-phosphate and phosphoenolpyruvate
Step 1 of 7: 3-deoxy-7-phosphoheptulonate synthase (EC 2.5.1.54). Genes: BST47_10570 (A0A1X0JTN3)
  D-erythrose 4-phosphate + phosphoenolpyruvate + H2O = 7-phospho-2-dehydro-3-deoxy-D-arabino-heptonate + phosphate [RHEA:14717]
Step 2 of 7: 3-dehydroquinate synthase (EC 4.2.3.4). Genes: aroB (BST47_01915, A0A1X0K2I7)
  7-phospho-2-dehydro-3-deoxy-D-arabino-heptonate = 3-dehydroquinate + phosphate [RHEA:21968]
Step 3 of 7: 3-dehydroquinate dehydratase (EC 4.2.1.10). Genes: aroQ (BST47_01910, A0A1X0K1G2)
  3-dehydroquinate = 3-dehydroshikimate + H2O [RHEA:21096]
Step 4 of 7: shikimate dehydrogenase (NADP(+)) (EC 1.1.1.25). Genes: BST47_01895 (A0A1X0K0T8), BST47_01970 (A0A1X0K1H4)
  shikimate + NADP(+) = 3-dehydroshikimate + NADPH + H(+) [RHEA:17737]
Step 5 of 7: shikimate kinase (EC 2.7.1.71). Genes: aroK (BST47_01920, A0A1X0K2L9)
  shikimate + ATP = 3-phosphoshikimate + ADP + H(+) [RHEA:13121]
Step 6 of 7: 3-phosphoshikimate 1-carboxyvinyltransferase (EC 2.5.1.19). Genes: aroA (BST47_08465, A0A1X0JY18)
  3-phosphoshikimate + phosphoenolpyruvate = 5-O-(1-carboxyvinyl)-3-phosphoshikimate + phosphate [RHEA:21256]
Step 7 of 7: chorismate synthase (EC 4.2.3.5). Genes: aroC (BST47_01925, A0A1X0K0L3)
  5-O-(1-carboxyvinyl)-3-phosphoshikimate = chorismate + phosphate [RHEA:21020]
